EMBL GEMs Sphingomonas melonis TY: Reactions with no subsystem
Organism: Sphingomonas melonis TY
17 reactions and 10 genes.

reaction | equation | compartment | EC | gene rule | PMID
Cystathionine b synthase | L-Homocysteine + L-Serine => H2O + L Cystathionine | cytosol | - | - | -
Cystathionine g lyase | H2O + L Cystathionine => 2-Oxobutanoate + L-Cysteine + Ammonium | cytosol | - | WP_018250601.1 | -
Cysteine lyase (nadph) | L-Cysteine + H+ + NADPH => L-Alanine + Hydrogen sulfide + NADP+ | cytosol | - | WP_017979323.1 | -
Biomass reaction | 0.000215957 10-Formyltetrahydrofolate + 0.497466 L-Alanine + 0.000215957 S-Adenosyl-L-methionine + 0.286451 L-Arginine + 0.233442 L-Asparagine + 0.233442 L-Aspartate + 52.4155 ATP + 0.00504062 Calcium + 0.00504062 Chloride + 0.000557809 CoA + 9.68419e-05 Co2+ + 0.129292 CTP + 0.000686609 Cu2+ + 0.0886878 L-Cysteine + 0.0253397 DATP + 0.0261638 DCTP + 0.0261638 DGTP + 0.0253397 DTTP + 0.000215957 FAD + 0.00650293 Fe2+ + 0.00756142 Fe3+ + 0.254849 L-Glutamine + 0.254849 L-Glutamate + 0.59329 Glycine + 0.208303 GTP + 47.0666 H2O + 0.0917461 L-Histidine + 0.281354 L-Isoleucine + 0.189029 Potassium + 0.436303 L-Leucine + 0.332324 L-Lysine + 0.148832 L-Methionine + 0.00840103 Magnesium + 0.000215957 5,10-Methylenetetrahydrofolate + 0.000669178 Mn2+ + 9.68419e-05 Menaquinol 8 + 0.00177318 NAD+ + 0.000432883 NADP+ + 0.179414 L-Phenylalanine + 0.214074 L-Proline + 0.000215957 Pyridoxal 5'-phosphate + 0.000215957 Riboflavin + 0.208977 L-Serine + 0.004201 Sulfate + 0.000215957 5,6,7,8-Tetrahydrofolate + 0.000215957 Thiamine diphosphate + 0.245675 L-Threonine + 0.0550478 L-Tryptophan + 0.133541 L-Tyrosine + 0.0968419 Undecaprenyl-diphospho-N-acetylmuramoyl-(N-acetylglucosamine)-L-ala-D-glu-meso-2,6-diaminopimeloyl-D-ala-D-ala + 0.139553 UTP + 0.409798 L-Valine + 0.000330231 Zinc => 52.2462 ADP + 52.2462 H+ + 52.242 Phosphate + 0.749462 Diphosphate | cytosol | - | - | -
SCYSSL | 2 Reduced glutathione + S-Sulfo-L-cysteine <=> L-Cysteine + Oxidized glutathione + H+ + Sulfite | cytosol | - | - | -
3 hydroxyacyl CoA dehydratase  3 hydroxydodecanoyl CoA | (S)-3-Hydroxydodecanoyl-CoA <=> H2O + Trans Dodec 2 enoyl CoA | cytosol | - | - | -
NAD(P)H-flavin oxidoreductase | Reduced FMN + NADP+ => FMN + H+ + NADPH | cytosol | 1.5.1.39 | WP_017980384.1 | -
Glutaredoxin reductase | Glutaredoxin (oxidized) + 2 Reduced glutathione => Glutaredoxin (reduced) + Oxidized glutathione | cytosol | 1.8.4.2 | WP_017978331.1 or WP_017979352.1 | -
3 hydroxyacyl CoA dehydrogenase  acetoacetyl CoA | Acetoacetyl-CoA + H+ + NADH <=> NAD+ + S 3 Hydroxybutyryl CoA | cytosol | - | WP_017978712.1 or WP_024310323.1 | -
3 hydroxyacyl CoA dehydratase  3 hydroxybutanoyl CoA | S 3 Hydroxybutyryl CoA <=> Crotonoyl-CoA + H2O | cytosol | - | - | -
3-ketoacyl-CoA thiolase | 3-Oxohexanoyl-CoA + CoA => Acetyl-CoA + Butanoyl-CoA | cytosol | 2.3.1.9 | WP_017978159.1 or WP_033374000.1 | -
3-ketoacyl-CoA thiolase | 3-Oxooctanoyl-CoA + CoA => Acetyl-CoA + Hexanoyl-CoA (n-C6:0CoA) | cytosol | 2.3.1.9 | WP_033374000.1 | -
3-ketoacyl-CoA thiolase | 3-Oxodecanoyl-CoA + CoA => Acetyl-CoA + Octanoyl-CoA (n-C8:0CoA) | cytosol | 2.3.1.9 | WP_033374000.1 | -
3-ketoacyl-CoA thiolase | 3-Oxododecanoyl-CoA + CoA => Acetyl-CoA + Decanoyl-CoA (n-C10:0CoA) | cytosol | 2.3.1.9 | WP_033374000.1 | -
3-ketoacyl-CoA thiolase | 3-Oxotetradecanoyl-CoA + CoA => Acetyl-CoA + Dodecanoyl-CoA (n-C12:0CoA) | cytosol | 2.3.1.9 | WP_033374000.1 | -
3-ketoacyl-CoA thiolase | 3-Oxohexadecanoyl-CoA + CoA => Acetyl-CoA + Tetradecanoyl-CoA (n-C14:0CoA) | cytosol | 2.3.1.9 | WP_033374000.1 | -
Phosphoglycerate kinase | 3-Phospho-D-glyceroyl phosphate + ADP <=> 3-Phospho-D-glycerate + ATP | cytosol | - | WP_017979194.1 | -